Organism: Eragrostis curvula
Source: MapMan bin assignment (PLAZA 5.0)

Genes assigned to this bin (1):
- EJB05_52756

MapMan bin: Nutrient uptake > metal homeostasis > copper > uptake transport > copper transporter (COPT)
Identifier: 25.4.3.2.1
Parent bin: Nutrient uptake > metal homeostasis > copper > uptake transport
